# DNA damage response > DNA damage sensing and signalling > DNA damage checkpoint activation > 9-1-1 DNA damage sensor complex > component RAD9

Organism: Helianthus annuus
Source: MapMan bin assignment (PLAZA 5.0)

Genes assigned to this bin (2):
- HanXRQChr03g0072661
- HanXRQChr03g0072671

Identifier: 14.1.3.2.1
Parent bin: DNA damage response > DNA damage sensing and signalling > DNA damage checkpoint activation > 9-1-1 DNA damage sensor complex
